Pathway: Oxidative phosphorylation - Blastococcus montanus
KEGG pathway bmon00190
Organism: Blastococcus montanus (Prokaryotes > Bacteria > Actinomycetota > Blastococcus)
Derived from the reference map by orthology, which does not show that the pathway is active here.
Only part of this genome's gene assignments is listed here.
Class: Metabolism > Energy metabolism

[Reactions]
* Succinate + Quinone => Fumarate + Hydroquinone. Quinone + Succinate <=> Hydroquinone + Fumarate (R02164, EC 1.3.5.1). Catalysed by succinate dehydrogenase cytochrome b subunit: ABDB74_03995.
* Ubiquinone + NADH + H+ => Ubiquinol + NAD+. Ubiquinone + NADH + H+ + 4 H+ <=> Ubiquinol + NAD+ + 4 H+ (R11945, EC 7.1.1.2). Catalysed by NADH-quinone oxidoreductase subunit E: nuoE (ABDB74_18315); NADH-quinone oxidoreductase subunit F: nuoF (ABDB74_18310); NADH-quinone oxidoreductase subunit H: nuoH (ABDB74_18300); NADH-quinone oxidoreductase subunit I: nuoI (ABDB74_18295); NADH-quinone oxidoreductase subunit K: nuoK (ABDB74_18285); NADH-quinone oxidoreductase subunit L: nuoL (ABDB74_18280); NADH-quinone oxidoreductase subunit N: nuoN (ABDB74_18270).

[Other genes on the map]
* cydB (ABDB74_13420): cytochrome bd ubiquinol oxidase subunit II [K00426; EC 7.1.1.7]
* atpB (ABDB74_16230): F-type H+-transporting ATPase subunit a [K02108]
* ABDB74_16220: F0F1 ATP synthase subunit B [K02109]
* atpE (ABDB74_16225): F-type H+-transporting ATPase subunit c [K02110]
* atpA (ABDB74_16210): F-type H+/Na+-transporting ATPase subunit alpha [K02111; EC 7.1.2.2, 7.2.2.1]
* atpD (ABDB74_16200): F-type H+/Na+-transporting ATPase subunit beta [K02112; EC 7.1.2.2, 7.2.2.1]
* ABDB74_16215: F0F1 ATP synthase subunit delta [K02113]
* ABDB74_12700: COX15/CtaA family protein [K02259; EC 1.17.99.9]
* ctaD (ABDB74_05125): cytochrome c oxidase subunit I [K02274; EC 7.1.1.9]
* ctaD (ABDB74_16745): cytochrome c oxidase subunit I [K02274; EC 7.1.1.9]
* coxB (ABDB74_07505): cytochrome c oxidase subunit II [K02275; EC 7.1.1.9]
* coxB (ABDB74_16740): cytochrome c oxidase subunit II [K02275; EC 7.1.1.9]
* ABDB74_16750: cytochrome c oxidase subunit 3 [K02276; EC 7.1.1.9]
* ABDB74_16770: Rieske (2Fe-2S) protein [K03890; EC 7.1.1.8]
* ABDB74_07510: cytochrome c oxidase subunit 4 [K27109; EC 7.1.1.9]

[Modules complete in this genome]
* Cytochrome bc1 complex respiratory unit (M00151)
* Cytochrome c oxidase, prokaryotes (M00155)
* F-type ATPase, prokaryotes and chloroplasts (M00157)
